Pathway: Alanine, aspartate and glutamate metabolism - Prosthecochloris sp. GSB1
KEGG pathway pros00250
Organism: Prosthecochloris sp. GSB1 (Prokaryotes > Bacteria > Chlorobiota > Prosthecochloris)
Derived from the reference map by orthology, which does not show that the pathway is active here.
Class: Metabolism > Amino acid metabolism

Reactions:
  Succinate semialdehyde => Succinate. Succinate semialdehyde + NAD+ + H2O <=> Succinate + NADH + H+ (R00713, EC 1.2.1.16). Catalysed by succinate-semialdehyde dehydrogenase / glutarate-semialdehyde dehydrogenase: CHL67_09885.
  Succinate semialdehyde => Succinate. Succinate semialdehyde + NADP+ + H2O <=> Succinate + NADPH + H+ (R00714, EC 1.2.1.16, 1.2.1.79). Catalysed by succinate-semialdehyde dehydrogenase / glutarate-semialdehyde dehydrogenase: CHL67_09885.
  L-Glutamate <=> Ammonia + 2-Oxoglutarate. L-Glutamate + NADP+ + H2O <=> 2-Oxoglutarate + Ammonia + NADPH + H+ (R00248, EC 1.4.1.13). Catalysed by glutamate synthase (NADPH) large chain: CHL67_08610; glutamate synthase (NADPH) small chain: CHL67_08605, gltA (CHL67_09520).
  L-Glutamine + 2-Oxoglutarate => L-Glutamate. 2 L-Glutamate + NADP+ <=> L-Glutamine + 2-Oxoglutarate + NADPH + H+ (R00114, EC 1.4.1.13). Catalysed by glutamate synthase (NADPH) large chain: CHL67_08610; glutamate synthase (NADPH) small chain: CHL67_08605, gltA.
  L-Glutamate => L-Glutamine. ATP + L-Glutamate + Ammonia <=> ADP + Orthophosphate + L-Glutamine (R00253, EC 6.3.1.2). Catalysed by glutamine synthetase: CHL67_03670.
  L-Glutamine => Ammonia + L-Glutamate. L-Glutamine + H2O <=> L-Glutamate + Ammonia (R00256, EC 3.5.1.2, 6.3.5.5). Catalysed by carbamoyl-phosphate synthase large subunit: CHL67_08760, CHL67_09240; carbamoyl-phosphate synthase small subunit: CHL67_11030; phosphoribosylformylglycinamidine synthase subunit PurQ / glutaminase: CHL67_04055.
  L-Glutamine => Carbamoyl phosphate. 2 ATP + L-Glutamine + HCO3- + H2O <=> 2 ADP + Orthophosphate + L-Glutamate + Carbamoyl phosphate (R00575, EC 6.3.5.5). Catalysed by carbamoyl-phosphate synthase large subunit: CHL67_08760, CHL67_09240; carbamoyl-phosphate synthase small subunit: CHL67_11030.
  L-Glutamine => D-Glucosamine 6-phosphate. L-Glutamine + D-Fructose 6-phosphate <=> L-Glutamate + D-Glucosamine 6-phosphate (R00768, EC 2.6.1.16). Catalysed by glutamine---fructose-6-phosphate transaminase (isomerizing): glmS (CHL67_00535).
  L-Glutamine => 5-Phosphoribosylamine. 5-Phosphoribosylamine + Diphosphate + L-Glutamate <=> L-Glutamine + 5-Phospho-alpha-D-ribose 1-diphosphate + H2O (R01072, EC 2.4.2.14). Catalysed by amidophosphoribosyltransferase: CHL67_02690.
  L-Alanine <=> Pyruvate. L-Alanine + 2-Oxoglutarate <=> Pyruvate + L-Glutamate (R00258, EC 2.6.1.2). Catalysed by alanine-synthesizing transaminase: CHL67_08060.
  Pyruvate => L-Alanine. L-Alanine + NAD+ + H2O <=> Pyruvate + Ammonia + NADH + H+ (R00396, EC 1.4.1.1). Catalysed by alanine dehydrogenase: ald (CHL67_07420), CHL67_07585.
  L-Aspartate <=> Oxaloacetate. L-Aspartate + 2-Oxoglutarate <=> Oxaloacetate + L-Glutamate (R00355, EC 2.6.1.1). Catalysed by aspartate aminotransferase: CHL67_04615.
  L-Aspartate => Oxaloacetate. L-Aspartate + H2O + Oxygen <=> Oxaloacetate + Ammonia + Hydrogen peroxide (R00357, EC 1.4.3.16). Catalysed by L-aspartate oxidase: CHL67_08220.
  L-Aspartate <=> L-Asparagine. ATP + L-Aspartate + L-Glutamine + H2O <=> AMP + Diphosphate + L-Asparagine + L-Glutamate (R00578, EC 6.3.5.4). Catalysed by asparagine synthase (glutamine-hydrolysing): asnB (CHL67_02625).
  L-Aspartate => N6-(1,2-Dicarboxyethyl)-AMP. GTP + IMP + L-Aspartate <=> GDP + Orthophosphate + N6-(1,2-Dicarboxyethyl)-AMP (R01135, EC 6.3.4.4). Catalysed by adenylosuccinate synthase: CHL67_10710.
  N6-(1,2-Dicarboxyethyl)-AMP => Fumarate. N6-(1,2-Dicarboxyethyl)-AMP <=> Fumarate + AMP (R01083, EC 4.3.2.2). Catalysed by adenylosuccinate lyase: CHL67_04890.
  L-Aspartate => N-Carbamoyl-L-aspartate. Carbamoyl phosphate + L-Aspartate <=> Orthophosphate + N-Carbamoyl-L-aspartate (R01397, EC 2.1.3.2). Catalysed by aspartate carbamoyltransferase catalytic subunit: CHL67_07990.
  L-Aspartate => N-(L-Arginino)succinate. ATP + L-Citrulline + L-Aspartate <=> AMP + Diphosphate + N-(L-Arginino)succinate (R01954, EC 6.3.4.5). Catalysed by argininosuccinate synthase: CHL67_06085.
  N-(L-Arginino)succinate => Fumarate. N-(L-Arginino)succinate <=> Fumarate + L-Arginine (R01086, EC 4.3.2.1). Catalysed by argininosuccinate lyase: argH (CHL67_06140).
